One subsystem of EMBL GEMs Anoxybacillus amylolyticus DSM 15939, a genome-scale metabolic model of Anoxybacillus amylolyticus DSM 15939: 59 reactions and 1 gene.
The model file names no subsystems; reactions are grouped by the subsystem or pathway that their identifiers have in BiGG, VMH, KEGG or MetaCyc, so a group may be only a fragment of its pathway.

1. LalaDgluMdap (tripeptide) transport via diffusion (extracellular to periplasm)
   L-alanine-D-glutamate-meso-2,6-diaminoheptanedioate [extracellular space] <=> L-alanine-D-glutamate-meso-2,6-diaminoheptanedioate [periplasm]

2. Acetate transport via diffusion (extracellular to periplasm)
   Acetate [extracellular space] <=> Acetate [periplasm]
   Genes: WP_066326302.1

3. D-alanyl-D-alanine (DalaDala) transport via diffusion (extracellular to periplasm)
   D-Alanyl-D-alanine [extracellular space] <=> D-Alanyl-D-alanine [periplasm]

4. GlcNAc-anhMurNAc transport via diffusion (extracellular to periplasm)
   N-Acetyl-D-glucosamine(anhydrous)N-Acetylmuramic acid [extracellular space] <=> N-Acetyl-D-glucosamine(anhydrous)N-Acetylmuramic acid [periplasm]

5. L-aspartate transport via diffusion (extracellular to periplasm)
   L-Aspartate [extracellular space] <=> L-Aspartate [periplasm]

6. Butyrate transport via diffusion (extracellular to periplasm)
   Butyrate (n-C4:0) [extracellular space] <=> Butyrate (n-C4:0) [periplasm]
   Genes: WP_066326302.1

7. Calcium (Ca+2) transport via diffusion (extracellular to periplasm), EC 3.6.3.8
   Calcium [extracellular space] <=> Calcium [periplasm]
   Genes: WP_066326302.1

8. Cadmium (Cd+2) transport via diffusion (extracellular to periplasm)
   Cadmium [extracellular space] <=> Cadmium [periplasm]
   Genes: WP_066326302.1

9. Chloride (Cl-1) transport via diffusion (extracellular to periplasm)
   Chloride [extracellular space] <=> Chloride [periplasm]
   Genes: WP_066326302.1

10. CO2 transport via diffusion (extracellular to periplasm)
   CO2 [extracellular space] <=> CO2 [periplasm]
   Genes: WP_066326302.1

11. Cobalt (Co+2) transport via diffusion (extracellular to periplasm)
   Co2+ [extracellular space] <=> Co2+ [periplasm]
   Genes: WP_066326302.1

12. Copper (Cu+2) transport via diffusion (extracellular to periplasm)
   Cu2+ [extracellular space] <=> Cu2+ [periplasm]
   Genes: WP_066326302.1

13. Copper (Cu+1) transport via diffusion (extracellular to periplasm)
   Cu+ [extracellular space] <=> Cu+ [periplasm]
   Genes: WP_066326302.1

14. Decanoate transport via diffusion (extracellular to periplasm)
   Decanoate (n-C10:0) [extracellular space] <=> Decanoate (n-C10:0) [periplasm]

15. Ethanol transport via diffusion (extracellular to periplasm)
   Ethanol [extracellular space] <=> Ethanol [periplasm]
   Genes: WP_066326302.1

16. Iron (II) transport via diffusion (extracellular to periplasm)
   Fe2+ [extracellular space] <=> Fe2+ [periplasm]
   Genes: WP_066326302.1

17. Iron (III) transport via diffusion (extracellular to periplasm)
   Fe3+ [extracellular space] <=> Fe3+ [periplasm]
   Genes: WP_066326302.1

18. Formate transport via diffusion (extracellular to periplasm)
   Formate [extracellular space] <=> Formate [periplasm]
   Genes: WP_066326302.1

19. Glycero-3-phosphoethanolamine transport via diffusion (extracellular to periplasm)
   Sn-Glycero-3-phosphoethanolamine [extracellular space] <=> Sn-Glycero-3-phosphoethanolamine [periplasm]

20. D-galactose transport via diffusion (extracellular to periplasm)
   D-Galactose [extracellular space] <=> D-Galactose [periplasm]

21. Glucose transport via diffusion (extracellular to periplasm)
   D-Glucose [extracellular space] <=> D-Glucose [periplasm]

22. D-glucuronat transport via diffusion (extracellular to periplasm)
   D-Glucuronate [extracellular space] <=> D-Glucuronate [periplasm]
   Genes: WP_066326302.1

23. Glycerol-3-phosphate transport via diffusion (extracellular to periplasm)
   Glycerol 3-phosphate [extracellular space] <=> Glycerol 3-phosphate [periplasm]

24. Glycerol transport via diffusion (extracellular to periplasm)
   Glycerol [extracellular space] <=> Glycerol [periplasm]
   Genes: WP_066326302.1

25. H2O transport via diffusion (extracellular to periplasm)
   H2O [extracellular space] <=> H2O [periplasm]
   Genes: WP_066326302.1 (can also be spontaneous)

26. H2s transport via diffusion (extracellular to periplasm)
   Hydrogen sulfide [extracellular space] <=> Hydrogen sulfide [periplasm]

27. Hydrogen transport via diffusion (extracellular to periplasm)
   H2 [extracellular space] <=> H2 [periplasm]
   Genes: WP_066326302.1

28. Mercury (Hg+2) transport via diffusion (extracellular to periplasm)
   Hg2+ [extracellular space] <=> Hg2+ [periplasm]

29. Proton transport via diffusion (extracellular to periplasm)
   H+ [extracellular space] <=> H+ [periplasm]
   Genes: WP_066326302.1

30. Hexanoate transport via diffusion (extracellular to periplasm)
   Hexanoate (n-C6:0) [extracellular space] <=> Hexanoate (n-C6:0) [periplasm]

31. Hypoxanthine transport via diffusion (extracellular to periplasm)
   Hypoxanthine [extracellular space] <=> Hypoxanthine [periplasm]
   Genes: WP_066326302.1

32. L-isoleucine transport via diffusion (extracellular to periplasm)
   L-Isoleucine [extracellular space] <=> L-Isoleucine [periplasm]
   Genes: WP_066326302.1

33. Potassium transport via diffusion (extracellular to periplasm)
   Potassium [extracellular space] <=> Potassium [periplasm]
   Genes: WP_066326302.1

34. L-alanyl-L-glutamate transport via diffusion (extracellular to periplasm)
   L-alanine-L-glutamate [extracellular space] <=> L-alanine-L-glutamate [periplasm]

35. L-leucine transport via diffusion (extracellular to periplasm)
   L-Leucine [extracellular space] <=> L-Leucine [periplasm]
   Genes: WP_066326302.1

36. L-lysine transport via diffusion (extracellular to periplasm)
   L-Lysine [extracellular space] <=> L-Lysine [periplasm]
   Genes: WP_066326302.1

37. Melibiose transport via diffusion (extracellular to periplasm)
   Melibiose [extracellular space] <=> Melibiose [periplasm]

38. Methanol transport via diffusion (extracellular to periplasm)
   Methanol [extracellular space] <=> Methanol [periplasm]
   Genes: WP_066326302.1

39. Magnesium (Mg+2) transport via diffusion (extracellular to periplasm)
   Magnesium [extracellular space] <=> Magnesium [periplasm]
   Genes: WP_066326302.1

40. Manganese (Mn+2) transport via diffusion (extracellular to periplasm)
   Mn2+ [extracellular space] <=> Mn2+ [periplasm]
   Genes: WP_066326302.1

41. Molybdate transport via diffusion (extracellular to periplasm)
   Molybdate [extracellular space] <=> Molybdate [periplasm]
   Genes: WP_066326302.1

42. Nitrious oxide transport via diffusion (extracellular to periplasm)
   Nitrous oxide [extracellular space] <=> Nitrous oxide [periplasm]

43. Sodium transport via diffusion (extracellular to periplasm)
   Sodium [extracellular space] <=> Sodium [periplasm]
   Genes: WP_066326302.1

44. Ammonia transport via diffusion (extracellular to periplasm)
   Ammonium [extracellular space] <=> Ammonium [periplasm]
   Genes: WP_066326302.1 (can also be spontaneous)

45. Nickel transport via diffusion (extracellular to periplasm)
   Nickel [extracellular space] <=> Nickel [periplasm]
   Genes: WP_066326302.1

46. Nitrite transport via diffusion (extracellular to periplasm)
   Nitrite [extracellular space] <=> Nitrite [periplasm]
   Genes: WP_066326302.1

47. Nitrate transport via diffusion (extracellular to periplasm)
   Nitrate [extracellular space] <=> Nitrate [periplasm]
   Genes: WP_066326302.1

48. Octanoate transport via diffusion (extracellular to periplasm)
   Octanoate (n-C8:0) [extracellular space] <=> Octanoate (n-C8:0) [periplasm]

49. Phosphate transport via diffusion (extracellular to periplasm)
   Phosphate [extracellular space] <=> Phosphate [periplasm]
   Genes: WP_066326302.1

50. Propionate transport via diffusion
   Propionate (n-C3:0) [extracellular space] <=> Propionate (n-C3:0) [periplasm]
   Genes: WP_066326302.1

51. Pyruvate transport via diffusion (extracellular to periplasm)
   Pyruvate [extracellular space] <=> Pyruvate [periplasm]
   Genes: WP_066326302.1

52. Raffinose transport transport via diffusion extracellular to periplasm
   Raffinose [extracellular space] <=> Raffinose [periplasm]

53. Ribose transport via diffusion (extracellular to periplasm)
   D-Ribose [extracellular space] <=> D-Ribose [periplasm]

54. Sulfite transport via diffusion (extracellular to periplasm)
   Sulfite [extracellular space] <=> Sulfite [periplasm]
   Genes: WP_066326302.1

55. Sulfate transport via diffusion (extracellular to periplasm)
   Sulfate [extracellular space] <=> Sulfate [periplasm]
   Genes: WP_066326302.1

56. Taurine transport via diffusion (extracellular to periplasm)
   Taurine [extracellular space] <=> Taurine [periplasm]
   Genes: WP_066326302.1

57. Thiosulfate transport via diffusion (extracellular to periplasm)
   Thiosulfate [extracellular space] <=> Thiosulfate [periplasm]
   Genes: WP_066326302.1

58. L-valine transport via diffusion (extracellular to periplasm)
   L-Valine [extracellular space] <=> L-Valine [periplasm]
   Genes: WP_066326302.1

59. Zinc (Zn+2) transport via diffusion (extracellular to periplasm)
   Zinc [extracellular space] <=> Zinc [periplasm]
   Genes: WP_066326302.1

Subsystem: Transport, Outer Membrane Porin